IMP biosynthesis via de novo pathway in Kitasatospora gansuensis

Class: Purine metabolism. Proteins placed by automatic annotation (unreviewed entries).

Sub-pathway: IMP from 5-formamido-1-(5-phospho-D-ribosyl)imidazole-4-carboxamide
Step 1 of 1: IMP cyclohydrolase (EC 3.5.4.10); phosphoribosylaminoimidazolecarboxamide formyltransferase (EC 2.1.2.3). Genes: purH (F4556_004331, A0A7W7WJ05)
  IMP + H2O = 5-formamido-1-(5-phospho-D-ribosyl)imidazole-4-carboxamide [RHEA:18445]
  (6R)-10-formyltetrahydrofolate + 5-amino-1-(5-phospho-beta-D-ribosyl)imidazole-4-carboxamide = 5-formamido-1-(5-phospho-D-ribosyl)imidazole-4-carboxamide + (6S)-5,6,7,8-tetrahydrofolate [RHEA:22192]

Sub-pathway: N(1)-(5-phospho-D-ribosyl)glycinamide from 5-phospho-alpha-D-ribose 1-diphosphate
Step 1 of 2: amidophosphoribosyltransferase (EC 2.4.2.14). Genes: purF (F4556_003568, A0A7W7SCN5)
  5-phospho-beta-D-ribosylamine + L-glutamate + diphosphate = 5-phospho-alpha-D-ribose 1-diphosphate + L-glutamine + H2O [RHEA:14905]
Step 2 of 2: phosphoribosylamine--glycine ligase (EC 6.3.4.13). Genes: purD (F4556_003281, A0A7W7WI01)
  5-phospho-beta-D-ribosylamine + glycine + ATP = N(1)-(5-phospho-beta-D-ribosyl)glycinamide + ADP + phosphate + H(+) [RHEA:17453]

Sub-pathway: N(2)-formyl-N(1)-(5-phospho-D-ribosyl)glycinamide from N(1)-(5-phospho-D-ribosyl)glycinamide (10-formyl THF route)
Step 1 of 1: phosphoribosylglycinamide formyltransferase 1 (EC 2.1.2.2). Genes: purN (F4556_000677, A0A7W7S7T8), purN (F4556_004330, A0A7W7WJC9)
  N(1)-(5-phospho-beta-D-ribosyl)glycinamide + (6R)-10-formyltetrahydrofolate = N(2)-formyl-N(1)-(5-phospho-beta-D-ribosyl)glycinamide + (6S)-5,6,7,8-tetrahydrofolate + H(+) [RHEA:15053]

Sub-pathway: 5-amino-1-(5-phospho-D-ribosyl)imidazole from N(2)-formyl-N(1)-(5-phospho-D-ribosyl)glycinamide
Step 1 of 2: phosphoribosylformylglycinamidine synthase (EC 6.3.5.3). Genes: purL (F4556_003270, A0A7W7SC28), purS (F4556_003272, A0A7W7SCU1)
  N(2)-formyl-N(1)-(5-phospho-beta-D-ribosyl)glycinamide + L-glutamine + ATP + H2O = 2-formamido-N(1)-(5-O-phospho-beta-D-ribosyl)acetamidine + L-glutamate + ADP + phosphate + H(+) [RHEA:17129]
Step 1 of 2: phosphoribosylformylglycinamidine synthase (EC 6.3.5.3); glutaminase (EC 3.5.1.2). Genes: purQ (F4556_003271, A0A7W7SC26)
  N(2)-formyl-N(1)-(5-phospho-beta-D-ribosyl)glycinamide + L-glutamine + ATP + H2O = 2-formamido-N(1)-(5-O-phospho-beta-D-ribosyl)acetamidine + L-glutamate + ADP + phosphate + H(+) [RHEA:17129]
  L-glutamine + H2O = L-glutamate + NH4(+) [RHEA:15889]
Step 2 of 2: phosphoribosylformylglycinamidine cyclo-ligase (EC 6.3.3.1). Genes: purM (F4556_003569, A0A7W7SCP2)
  2-formamido-N(1)-(5-O-phospho-beta-D-ribosyl)acetamidine + ATP = 5-amino-1-(5-phospho-beta-D-ribosyl)imidazole + ADP + phosphate + H(+) [RHEA:23032]

Sub-pathway: 5-amino-1-(5-phospho-D-ribosyl)imidazole-4-carboxylate from 5-amino-1-(5-phospho-D-ribosyl)imidazole (N5-CAIR route)
Step 1 of 2: 5-(carboxyamino)imidazole ribonucleotide synthase (EC 6.3.4.18). Genes: purK (F4556_004446, A0A7W7SGI2)
  5-amino-1-(5-phospho-beta-D-ribosyl)imidazole + hydrogencarbonate + ATP = 5-carboxyamino-1-(5-phospho-D-ribosyl)imidazole + ADP + phosphate + 2 H(+) [RHEA:19317]
Step 2 of 2: 5-(carboxyamino)imidazole ribonucleotide mutase (EC 5.4.99.18). Genes: purE (F4556_004447, A0A7W7WIL5)
  5-carboxyamino-1-(5-phospho-D-ribosyl)imidazole + H(+) = 5-amino-1-(5-phospho-D-ribosyl)imidazole-4-carboxylate [RHEA:13193]

Sub-pathway: 5-amino-1-(5-phospho-D-ribosyl)imidazole-4-carboxamide from 5-amino-1-(5-phospho-D-ribosyl)imidazole-4-carboxylate
Step 1 of 2: phosphoribosylaminoimidazolesuccinocarboxamide synthase (EC 6.3.2.6). Genes: purC (F4556_003278, A0A7W7WI16)
  5-amino-1-(5-phospho-D-ribosyl)imidazole-4-carboxylate + L-aspartate + ATP = (2S)-2-[5-amino-1-(5-phospho-beta-D-ribosyl)imidazole-4-carboxamido]succinate + ADP + phosphate + 2 H(+) [RHEA:22628]
Step 2 of 2: adenylosuccinate lyase (EC 4.3.2.2). Genes: F4556_006380 (A0A7W7SI11)
  N(6)-(1,2-dicarboxyethyl)-AMP = fumarate + AMP [RHEA:16853]
  (2S)-2-[5-amino-1-(5-phospho-beta-D-ribosyl)imidazole-4-carboxamido]succinate = 5-amino-1-(5-phospho-beta-D-ribosyl)imidazole-4-carboxamide + fumarate [RHEA:23920]

Sub-pathway: formate from 10-formyl-5,6,7,8-tetrahydrofolate
Step 1 of 1: formyltetrahydrofolate deformylase (EC 3.5.1.10). Genes: purU (F4556_002966, A0A7W7WHP1)
  (6R)-10-formyltetrahydrofolate + H2O = (6S)-5,6,7,8-tetrahydrofolate + formate + H(+) [RHEA:19833]
